Organism: Microbacterium kyungheense. Proteins placed by automatic annotation (unreviewed entries).

Other members. Genes: FB391_3050 (A0A543EQ02)

Pathway: L-arabinan degradation (glycan metabolism) in Microbacterium kyungheense.
